A KEGG organism pathway
Organism: Spironucleus salmonicida (Eukaryotes > Protists > Metamonada > Diplomonads)
Derived from the reference map by orthology, which does not show that the pathway is active here.
Only part of this genome's gene assignments is listed here.

Reactions
Riboflavin => FMN. ATP + Riboflavin <=> ADP + FMN (R00549, EC 2.7.1.26). Catalysed by riboflavin kinase: SS50377_22102 (94296125).
FMN => Riboflavin. FMN + H2O <=> Riboflavin + Orthophosphate (R00548, EC 3.1.3.2). Catalysed by lysosomal acid phosphatase: SS50377_20687 (94294710).

The pathway described above: Riboflavin metabolism - Spironucleus salmonicida
KEGG pathway ssao00740
Class: Metabolism > Metabolism of cofactors and vitamins
